A KEGG organism pathway
Organism: Ignavibacterium album (Prokaryotes > Bacteria > Ignavibacteriota > Ignavibacterium)
Projected from a reference pathway through KEGG orthologs, so not all of it need apply to this organism.

Reactions
5-Fluoromuconolactone => 2-Maleylacetate. 5-Fluoromuconolactone + H2O <=> 2-Maleylacetate + Hydrofluoric acid (R08120, EC 3.1.1.45). Catalysed by carboxymethylenebutenolidase: IALB_1076.
4-Fluoromuconolactone => 2-Maleylacetate. 4-Fluoromuconolactone + H2O <=> 2-Maleylacetate + Hydrofluoric acid (R08121, EC 3.1.1.45). Catalysed by carboxymethylenebutenolidase: IALB_1076.

Name of this pathway: Fluorobenzoate degradation - Ignavibacterium album
KEGG pathway ial00364
Class: Metabolism > Xenobiotics biodegradation and metabolism
